Organism: Halorubrum vacuolatum. Proteins placed by automatic annotation (unreviewed entries).

Sub-pathway: heme O from protoheme
Step 1 of 1: heme o synthase (EC 2.5.1.141). Genes: ctaB (SAMN06264855_101331, A0A238USJ1)
  heme b + (2E,6E)-farnesyl diphosphate + H2O = Fe(II)-heme o + diphosphate [RHEA:28070]

Pathway: heme O biosynthesis (porphyrin-containing compound metabolism) in Halorubrum vacuolatum.
